Pathway: Pentose and glucuronate interconversions - Brevibacterium luteolum
KEGG pathway blut00040
Organism: Brevibacterium luteolum (Prokaryotes > Bacteria > Actinomycetota > Brevibacterium)
The steps and any description are KEGG's general ones. This genome's genes are matched to them by orthology.
Class: Metabolism > Carbohydrate metabolism

[Reactions]
  UDP-glucose <=> UDP-glucuronate. UDP-glucose + H2O + 2 NAD+ <=> UDP-glucuronate + 2 NADH + 2 H+ (R00286, EC 1.1.1.22). Catalysed by UDPglucose 6-dehydrogenase: EW640_02390.
  D-Xylulose <=> D-Xylulose 5-phosphate. ATP + D-Xylulose <=> ADP + D-Xylulose 5-phosphate (R01639, EC 2.7.1.17). Catalysed by xylulokinase: EW640_09175.
  D-Glucose 1-phosphate => UDP-glucose. UTP + D-Glucose 1-phosphate <=> Diphosphate + UDP-glucose (R00289, EC 2.7.7.9). Catalysed by UTP--glucose-1-phosphate uridylyltransferase: galU (EW640_07585).
  2,5-Dioxopentanoate => 2-Oxoglutarate. 2,5-Dioxopentanoate + NAD+ + H2O <=> 2-Oxoglutarate + NADH + H+ (R11768, EC 1.2.1.-). Catalysed by alpha-ketoglutaric semialdehyde dehydrogenase: EW640_07715.
  D-Ribulose 5-phosphate <=> D-Xylulose 5-phosphate (R01529, EC 5.1.3.1). Catalysed by ribulose-phosphate 3-epimerase: rpe (EW640_02760).
